EMBL GEMs Paenirhodobacter enshiensis DW2 9: Riboflavin metabolism
Organism: Paenirhodobacter enshiensis DW2 9
3 reactions and 5 genes.
The model file names no subsystems; reactions are grouped by the subsystem or pathway that their identifiers have in BiGG, VMH, KEGG or MetaCyc, so a group may be only a fragment of its pathway.

reaction | equation | compartment | EC | gene rule | PMID
ACP1_FMN: ACP1 FMN | FMN + H2O -> Phosphate + Riboflavin | cytosol | 3.1.3.2 | WP_036637652.1 | -
GTPCII: GTP cyclohydrolase II | GTP + 3 H2O -> Formate + 2 H+ + Diphosphate + 2 5 Diamino 6 hydroxy 4 5 phosphoribosylamino pyrimidine | cytosol | - | WP_051909997.1 or WP_081880273.1 or WP_081880367.1 | -
DHPPDA: Diaminohydroxyphosphoribosylaminopyrimidine deaminase | H+ + H2O + 2 5 Diamino 6 hydroxy 4 5 phosphoribosylamino pyrimidine -> 5-Amino-6-(5'-phosphoribosylamino)uracil + Ammonium | cytosol | - | WP_081880441.1 | -

Genes: WP_036637652.1, WP_081880441.1, WP_051909997.1, WP_081880273.1, WP_081880367.1